Pathway: Central carbon metabolism in cancer - Bos indicus (zebu cattle)
KEGG pathway biu05230
Organism: Bos indicus (zebu cattle) (Eukaryotes > Animals > Mammals > Artiodactyla)
The steps and any description are KEGG's general ones. This genome's genes are matched to them by orthology.
Class: Human Diseases > Cancer: overview

Malignant transformation of cells requires specific adaptations of cellular metabolism to support growth and survival. In the early twentieth century, Otto Warburg established that there are fundamental differences in the central metabolic pathways operating in malignant tissue. He showed that cancer cells consume a large amount of glucose, maintain high rate of glycolysis and convert a majority of glucose into lactic acid even under normal oxygen concentrations (Warburg's Effects). More recently, it has been recognized that the 'Warburg effect' encompasses a similarly increased utilization of glutamine. From the intermediate molecules provided by enhanced glycolysis and glutaminolysis, cancer cells synthesize most of the macromolecules required for the duplication of their biomass and genome. These cancer-specific alterations represent a major consequence of genetic mutations and the ensuing changes of signalling pathways in cancer cells. Three transcription factors, c-MYC, HIF-1 and p53, are key regulators and coordinate regulation of cancer metabolism in different ways, and many other oncogenes and tumor suppressor genes cluster along the signaling pathways that regulate c-MYC, HIF-1 and p53.

Interactions and regulation (reference wiring, genes placed by orthology):
- SIRT6 inhibits MYC and HIF1A.
- KIT group (KIT, MET, RET, EGFR, ERBB2, NTRK1, PDGFRA, PDGFRB, FGFR1, FGFR2, FGFR3, FLT3, 109575138 [NTRK3]) indirectly activates KRAS/NRAS/109560940 [HRAS].
- KRAS/NRAS/109560940 [HRAS] activates RAF1.
- RAF1 activates MAP2K1/MAP2K2 by phosphorylation.
- MAP2K1/MAP2K2 activates MAPK3/MAPK1 by phosphorylation.
- MAPK3/MAPK1 activates MYC by phosphorylation.
- MYC induces expression of GLS2/GLS, SLC1A5, SLC2A2, SLC2A1, HK1 group (HK1, HK3, HK2, HKDC1, 109565473 [HK]), PGAM1/PGAM2/109562951 [PGAM], PKM and LDHB group (LDHB, LDHAL6B, 109554446 [LDH], 109554479 [LDH]).
- TP53 has lost its interaction with G6PD and SLC2A1/SLC2A2.
- SIRT6 has lost its interaction with MYC and HIF1A.
- HIF1A induces expression of SLC2A1, HK1 group, PGAM1/PGAM2/109562951 [PGAM], LDHB group, PKM, PFKM/PFKP/PFKL and PDK1.
- EGFR indirectly activates PIK3CB group (PIK3CB, PIK3CD, PIK3CA, PIK3R1, PIK3R2, PIK3R3).
- PIK3CB group indirectly activates AKT2/AKT3.
- AKT2/AKT3 indirectly activates MTOR.
- MTOR indirectly activates HIF1A and SLC7A5.
- ERBB2 indirectly activates PIK3CB group.
- MET indirectly activates PIK3CB group.
- TP53 has lost its interaction with TIGAR and PTEN.
- PDK1 inhibits PDHA1/PDHA2/PDHB.

Genes:
- SLC2A1 (109556419): solute carrier family 2, facilitated glucose transporter member 1 isoform X1 [K07299]
- SLC2A2 (109558192): solute carrier family 2, facilitated glucose transporter member 2 [K07593]
- GCK (109557544): glucokinase [K12407; EC 2.7.1.2]
- PKM (109564738): pyruvate kinase PKM isoform X1 [K00873; EC 2.7.1.40]
- PDHA1 (109555177): pyruvate dehydrogenase E1 component subunit alpha, somatic form, mitochondrial [K00161; EC 1.2.4.1]
- PDHA2 (109560127): pyruvate dehydrogenase E1 component subunit alpha, testis-specific form, mitochondrial [K00161; EC 1.2.4.1]
- PDHB (109576340): pyruvate dehydrogenase E1 component subunit beta, mitochondrial [K00162; EC 1.2.4.1]
- PDK1 (109566453): pyruvate dehydrogenase (acetyl-transferring) kinase isozyme 1, mitochondrial [K12077; EC 2.7.11.2]
- TP53 (109574238): cellular tumor antigen p53 [K04451]
- SLC1A5 (109572815): neutral amino acid transporter B(0) [K05616]
- SLC16A3 (109573621): monocarboxylate transporter 4 [K08180]
- SIRT6 (109561749): NAD-dependent protein deacetylase sirtuin-6 isoform X1 [K11416; EC 2.3.1.286]
- MYC (109568594): myc proto-oncogene protein [K04377]
- HIF1A (109565231): hypoxia-inducible factor 1-alpha [K08268]
- KIT (109560477): mast/stem cell growth factor receptor Kit isoform X1 [K05091; EC 2.7.10.1]
- MET (109557411): LOW QUALITY PROTEIN: hepatocyte growth factor receptor [K05099; EC 2.7.10.1]
- RET (109553788): LOW QUALITY PROTEIN: proto-oncogene tyrosine-protein kinase receptor Ret [K05126; EC 2.7.10.1]
- EGFR (109576048): epidermal growth factor receptor [K04361; EC 2.7.10.1]
- ERBB2 (109573971): LOW QUALITY PROTEIN: receptor tyrosine-protein kinase erbB-2 [K05083; EC 2.7.10.1]
- NTRK1 (109556725): high affinity nerve growth factor receptor [K03176; EC 2.7.10.1]
- 109575138: NT-3 growth factor receptor-like [K05101; EC 2.7.10.1]
- PDGFRA (109560475): platelet-derived growth factor receptor alpha [K04363; EC 2.7.10.1]
- PDGFRB (109562197): platelet-derived growth factor receptor beta isoform X1 [K05089; EC 2.7.10.1]
- FGFR1 (109553304): fibroblast growth factor receptor 1 isoform X1 [K04362; EC 2.7.10.1]
- FGFR2 (109553142): fibroblast growth factor receptor 2 isoform X1 [K05093; EC 2.7.10.1]
- FGFR3 (109560724): fibroblast growth factor receptor 3 isoform X1 [K05094; EC 2.7.10.1]
- FLT3 (109567013): receptor-type tyrosine-protein kinase FLT3 [K05092; EC 2.7.10.1]
- 109560940: GTPase HRas-like [K02833]
- KRAS (109559581): GTPase KRas isoform X1 [K07827]
- NRAS (109555890): GTPase NRas [K07828]
- RAF1 (109576053): LOW QUALITY PROTEIN: RAF proto-oncogene serine/threonine-protein kinase [K04366; EC 2.7.11.1]
- MAP2K1 (109564697): dual specificity mitogen-activated protein kinase kinase 1 isoform X1 [K04368; EC 2.7.12.2]
- MAP2K2 (109561751): dual specificity mitogen-activated protein kinase kinase 2 [K04369; EC 2.7.12.2]
- MAPK3 (109578667): mitogen-activated protein kinase 3 [K04371; EC 2.7.11.24]
- MAPK1 (109570973): mitogen-activated protein kinase 1 [K04371; EC 2.7.11.24]
- GLS2 (109559352): glutaminase liver isoform, mitochondrial isoform X1 [K01425; EC 3.5.1.2]
- GLS (109568723): glutaminase kidney isoform, mitochondrial isoform X1 [K01425; EC 3.5.1.2]
- G6PD (109555318): glucose-6-phosphate 1-dehydrogenase isoform X1 [K00036; EC 1.1.1.49, 1.1.1.363]
- HK1 (109553833): hexokinase-1 [K00844; EC 2.7.1.1]
- 109565473: hexokinase-2-like [K00844; EC 2.7.1.1]
- HK3 (109561886): hexokinase-3 [K00844; EC 2.7.1.1]
- HK2 (109565895): hexokinase-2 [K00844; EC 2.7.1.1]
- HKDC1 (109553626): putative hexokinase HKDC1 [K00844; EC 2.7.1.1]
- PFKM (109559166): ATP-dependent 6-phosphofructokinase, muscle type [K00850; EC 2.7.1.11]
- PFKP (109568096): ATP-dependent 6-phosphofructokinase, platelet type [K00850; EC 2.7.1.11]
- PFKL (109561060): ATP-dependent 6-phosphofructokinase, liver type [K00850; EC 2.7.1.11]
- PGAM1 (109553097): phosphoglycerate mutase 1 [K01834; EC 5.4.2.11]
- PGAM2 (109576180): phosphoglycerate mutase 2 [K01834; EC 5.4.2.11]
- 109562951: LOW QUALITY PROTEIN: phosphoglycerate mutase 1-like [K01834; EC 5.4.2.11]
- 109554446: L-lactate dehydrogenase A chain [K00016; EC 1.1.1.27]
- 109554479: L-lactate dehydrogenase C chain isoform X1 [K00016; EC 1.1.1.27]
- LDHB (109559596): L-lactate dehydrogenase B chain [K00016; EC 1.1.1.27]
- LDHAL6B (109564076): L-lactate dehydrogenase A-like 6B [K00016; EC 1.1.1.27]
- IDH1 (109570259): isocitrate dehydrogenase [NADP] cytoplasmic [K00031; EC 1.1.1.42]
- TIGAR (109559744): fructose-2,6-bisphosphatase TIGAR [K14634; EC 3.1.3.46]
- PTEN (109552991): phosphatidylinositol 3,4,5-trisphosphate 3-phosphatase and dual-specificity protein phosphatase PTEN [K01110; EC 3.1.3.16, 3.1.3.48, 3.1.3.67]
- PIK3CB (109559805): phosphatidylinositol 4,5-bisphosphate 3-kinase catalytic subunit beta isoform [K00922; EC 2.7.1.153]
- PIK3CD (109570415): phosphatidylinositol 4,5-bisphosphate 3-kinase catalytic subunit delta isoform [K00922; EC 2.7.1.153]
- PIK3CA (109557823): LOW QUALITY PROTEIN: phosphatidylinositol 4,5-bisphosphate 3-kinase catalytic subunit alpha isoform [K00922; EC 2.7.1.153]
- PIK3R1 (109574805): LOW QUALITY PROTEIN: phosphatidylinositol 3-kinase regulatory subunit alpha [K02649]
- PIK3R2 (109561418): phosphatidylinositol 3-kinase regulatory subunit beta [K02649]
- PIK3R3 (109556345): phosphoinositide-3-kinase regulatory subunit alpha/beta/delta [K02649]
- AKT2 (109572496): RAC-beta serine/threonine-protein kinase [K04456; EC 2.7.11.1]
- AKT3 (109570286): RAC-gamma serine/threonine-protein kinase isoform X1 [K04456; EC 2.7.11.1]
- MTOR (109570401): serine/threonine-protein kinase mTOR [K07203; EC 2.7.11.1]
- SLC7A5 (109572896): large neutral amino acids transporter small subunit 1 [K13780]

Compounds on the reference map, across all species:
Pyruvate; Acetyl-CoA; L-Glutamate; 2-Oxoglutarate; D-Glucose; Oxaloacetate; Glycine; L-Alanine; Succinate; L-Aspartate; L-Arginine; L-Glutamine; L-Serine; L-Methionine; Phosphoenolpyruvate; L-Tryptophan; L-Phenylalanine; L-Tyrosine; D-Fructose 6-phosphate; D-Glucose 6-phosphate; L-Cysteine; Fumarate; L-Leucine; L-Histidine; L-Proline; (S)-Malate; L-Asparagine; Citrate; L-Valine; (S)-Lactate; 3-Phospho-D-glycerate; Isocitrate; D-Fructose 1,6-bisphosphate; L-Isoleucine; 2-Phospho-D-glycerate; beta-D-Fructose 2,6-bisphosphate; Superoxide

Related pathways:
- Glycolysis / Gluconeogenesis; Citrate cycle (TCA cycle); Pentose phosphate pathway; Oxidative phosphorylation; Alanine, aspartate and glutamate metabolism; Glycine, serine and threonine metabolism; Arginine and proline metabolism; Fatty acid metabolism; MAPK signaling pathway; HIF-1 signaling pathway; mTOR signaling pathway; PI3K-Akt signaling pathway
